Organism: Coprobacter fastidiosus NSB1 = JCM 33896. Proteins placed by automatic annotation (unreviewed entries).

Sub-pathway: XMP from xanthine
Step 1 of 1: xanthine phosphoribosyltransferase (EC 2.4.2.22). Genes: xpt (BC742_0048, A0A495WIA7)
  XMP + diphosphate = xanthine + 5-phospho-alpha-D-ribose 1-diphosphate [RHEA:10800]

Pathway: XMP biosynthesis via salvage pathway (purine metabolism) in Coprobacter fastidiosus NSB1 = JCM 33896.
